Chromatin organisation > nucleosome remodeling > SWI/SNF chromatin remodeling complexes > plant-specific components > component LUH
Glycine max, MapMan bin assignment (PLAZA 5.0)

Identifier: 12.4.1.3.4
Parent bin: Chromatin organisation > nucleosome remodeling > SWI/SNF chromatin remodeling complexes > plant-specific components

Genes assigned to this bin (13):
- LOC100786946 (transcriptional corepressor LEUNIG_HOMOLOG)
- LOC100816007 (transcriptional corepressor LEUNIG)
- LOC100783354 (transcriptional corepressor LEUNIG)
- LOC100779972 (transcriptional corepressor LEUNIG)
- LOC100805628 (transcriptional corepressor LEUNIG)
- LOC100816263 (transcriptional corepressor LEUNIG)
- LOC100797756 (transcriptional corepressor LEUNIG_HOMOLOG)
- LOC100806326 (transcriptional corepressor LEUNIG)
- Glyma.08G334401
- LOC100801265 (transcriptional corepressor LEUNIG)
- LOC100790180 (transcriptional corepressor LEUNIG_HOMOLOG)
- LOC100809084 (transcriptional corepressor LEUNIG)
- LOC100799686 (transcriptional corepressor LEUNIG_HOMOLOG)
